Organism: Methylocystis bryophila. Proteins placed by automatic annotation (unreviewed entries).

Sub-pathway: FMN from riboflavin (ATP route)
Step 1 of 1: riboflavin kinase (EC 2.7.1.26); FAD synthase (EC 2.7.7.2). Genes: B1812_16280 (A0A1W6MXU7)
  riboflavin + ATP = FMN + ADP + H(+) [RHEA:14357]
  FMN + ATP + H(+) = FAD + diphosphate [RHEA:17237]

Pathway: FMN biosynthesis (cofactor biosynthesis) in Methylocystis bryophila.
